D-galactose detoxification

Organism: Zea mays CML322
Source: MaizeGDB_E2P2_CML322 E2P2 pathway table (computationally predicted pathway/genome database)

Identifier: PWY-3821
Synonyms: UDP-D-galatose biosynthesis (from D-galactose)
Pathway class: Detoxification
Linked pathways: UDP-α-D-glucose -> UDP-α-D-xylose biosynthesis -> sucrose biosynthesis I (from photosynthesis)
Evidence in the reference record: computational

Summary (from the reference record of this pathway):
Even at low concentrations, free galactose and its derivatives are toxic to plants. This has been shown to be due to the inhibition of incorporation of glucose into cellulose, which in turns results in an inhibition of elongation of growth. However the molecular basis galactose toxicity is unclear. Feeding inhibitory concentrations of external galactose to intact roots is linked to an increase in galactose-1-phosphate but a decrease of UDP-galactose. It was shown that galactose-1-phosphate can act as a competitive inhibitor of UTP:glucose-1-phosphate uridyl transferase thereby inhibiting the formation of UDP-glucose, a precursor of cellulose biosynthesis (note that it was subsequently argued that the concentration of galactose-1-phosphate used in the experiment is unlikely to be physiological [PMID 9225860]. Other studies using galactose-resistant cell lines offered UDP-galactose as the main toxic metabolite (resistant lines were characterized by increased levels of UDP-galactose-4-epimerase). Irrespective of the exact mode of toxicity, plants must exercise a tight control over the levels of free galactose and its phosphorylated derivatives. Although galactose degradation is often understood to occur via the transfer of the UDP moiety of UDP-glucose to galactose-1-phosphate to form UDP-galactose (Leloir pathway, see galactose degradation I (Leloir pathway)), the degradation of galactose has also been shown in plants to occur via the conversion of galactose-1-phosphate to UDP-galactose by an uridyltransferase using UTP as uridine diphosphate source. The uridylation of galactose-1-phosphate is followed by the epimerization of UDP-galactose into UDP-glucose which is thought to play a central role as 'branch point' metabolite (formation of glucose-1-phosphate for energy needs, synthesis of transportable sucrose, or cell-wall synthesis in developing seedlings).

Steps:
1. α-D-galactopyranose + ATP => H+ + α-D-galactose 1-phosphate + ADP (EC 2.7.1.6; GALACTOKIN-RXN)
   enzyme: galactokinase, encoded by Zm00025ab065090
2. H+ + α-D-galactose 1-phosphate + UTP => UDP-α-D-galactose + diphosphate (EC 2.7.7.10, 2.7.7.64; UTPHEXPURIDYLYLTRANS-RXN)
   enzyme: UTP--hexose-1-phosphate uridylyltransferase, encoded by Zm00025ab222420, Zm00025ab235620, Zm00025ab284380, Zm00025ab296390
3. UDP-α-D-galactose <=> UDP-α-D-glucose (EC 5.1.3.2; UDPGLUCEPIM-RXN)
   enzyme: UDP-glucose 4-epimerase, encoded by Zm00025ab017930, Zm00025ab044370, Zm00025ab101190, Zm00025ab238000, Zm00025ab317420, Zm00025ab320030, Zm00025ab321360, Zm00025ab331340

Genes (13): Zm00025ab065090, Zm00025ab222420, Zm00025ab235620, Zm00025ab284380, Zm00025ab296390, Zm00025ab017930, Zm00025ab044370, Zm00025ab101190, Zm00025ab238000, Zm00025ab317420, Zm00025ab320030, Zm00025ab321360, Zm00025ab331340
